Fatty acid biosynthesis in Sulfitobacter sabulilitoris

Class: Lipid metabolism. Proteins placed by automatic annotation (unreviewed entries).

Member: enoyl-[acyl-carrier-protein] reductase (NADH) (EC 1.3.1.9). Genes: fabI (FDT80_04590, A0A5S3PKL1), FDT80_07280 (A0A5S3PRZ5)
  a 2,3-saturated acyl-[ACP] + NAD(+) = a (2E)-enoyl-[ACP] + NADH + H(+) [RHEA:10240]
Member: beta-ketoacyl-[acyl-carrier-protein] synthase III (EC 2.3.1.180). Genes: fabH (FDT80_04420, A0A5S3PKI3)
  malonyl-[ACP] + acetyl-CoA + H(+) = 3-oxobutanoyl-[ACP] + CO2 + CoA [RHEA:12080]
Member: 3-hydroxyacyl-[acyl-carrier-protein] dehydratase (EC 4.2.1.59). Genes: fabA (FDT80_07270, A0A5S3PLT5)
  a (3R)-hydroxyacyl-[ACP] = a (2E)-enoyl-[ACP] + H2O [RHEA:13097]
Member: 3-oxoacyl-[acyl-carrier-protein] reductase (EC 1.1.1.100). Genes: fabG (FDT80_01500, A0A5S3PIT8)
  a (3R)-hydroxyacyl-[ACP] + NADP(+) = a 3-oxoacyl-[ACP] + NADPH + H(+) [RHEA:17397]
Member: beta-ketoacyl-[acyl-carrier-protein] synthase I (EC 2.3.1.41); beta-ketoacyl-[acyl-carrier-protein] synthase II (EC 2.3.1.179). Genes: fabF (FDT80_01515, A0A5S3QB23)
  a fatty acyl-[ACP] + malonyl-[ACP] + H(+) = a 3-oxoacyl-[ACP] + holo-[ACP] + CO2 [RHEA:22836]
  (9Z)-hexadecenoyl-[ACP] + malonyl-[ACP] + H(+) = 3-oxo-(11Z)-octadecenoyl-[ACP] + holo-[ACP] + CO2 [RHEA:55040]
Other members. Genes: FDT80_14120 (A0A5S3PDC5), acpP (FDT80_01505, A0A5S3PL63), accB (FDT80_00300, A0A5S3QAD8)
